Organism: Leptospira weilii str. UI 13098. Proteins placed by automatic annotation (unreviewed entries).

Sub-pathway: (R)-pantoate from 3-methyl-2-oxobutanoate
Step 1 of 2: 3-methyl-2-oxobutanoate hydroxymethyltransferase (EC 2.1.2.11). Genes: panB (LEP1GSC108_1126, M6Q553)
  (6R)-5,10-methylene-5,6,7,8-tetrahydrofolate + 3-methyl-2-oxobutanoate + H2O = 2-dehydropantoate + (6S)-5,6,7,8-tetrahydrofolate [RHEA:11824]
Step 2 of 2: 2-dehydropantoate 2-reductase (EC 1.1.1.169). Genes: LEP1GSC108_2733 (M6QID5)
  (R)-pantoate + NADP(+) = 2-dehydropantoate + NADPH + H(+) [RHEA:16233]

Sub-pathway: beta-alanine from L-aspartate
Step 1 of 1: aspartate 1-decarboxylase (EC 4.1.1.11). Genes: panD (LEP1GSC108_2556, M6QLB8)
  L-aspartate + H(+) = beta-alanine + CO2 [RHEA:19497]

Sub-pathway: (R)-pantothenate from (R)-pantoate and beta-alanine
Step 1 of 1: pantoate--beta-alanine ligase (AMP-forming) (EC 6.3.2.1). Genes: panC (LEP1GSC108_0544, M6QT12)
  (R)-pantoate + beta-alanine + ATP = (R)-pantothenate + AMP + diphosphate + H(+) [RHEA:10912]

Pathway: (R)-pantothenate biosynthesis (cofactor biosynthesis) in Leptospira weilii str. UI 13098.
